Organism: Hufsiella ginkgonis. Proteins placed by automatic annotation (unreviewed entries).

Member: tRNA-guanosine(34) preQ1 transglycosylase (EC 2.4.2.29). Genes: tgt (GS398_11840, A0A7K1XYT5)
  7-aminomethyl-7-carbaguanine + guanosine(34) in tRNA = 7-aminomethyl-7-carbaguanosine(34) in tRNA + guanine [RHEA:24104]
Member: S-adenosylmethionine:tRNA ribosyltransferase-isomerase (EC 2.4.99.17). Genes: queA (GS398_09535, A0A7K1XX16)
  7-aminomethyl-7-carbaguanosine(34) in tRNA + S-adenosyl-L-methionine = epoxyqueuosine(34) in tRNA + adenine + L-methionine + 2 H(+) [RHEA:32155]
Member: epoxyqueuosine reductase (EC 1.17.99.6). Genes: queG (GS398_13540, A0A7K1XZ96)
  epoxyqueuosine(34) in tRNA + AH2 = queuosine(34) in tRNA + A + H2O [RHEA:32159]

Pathway: tRNA-queuosine biosynthesis (trna modification) in Hufsiella ginkgonis.
